A KEGG organism pathway
Organism: Mucilaginibacter sabulilitoris (Prokaryotes > Bacteria > Bacteroidota > Mucilaginibacter)
Genes are placed on KEGG's reference pathway by orthology. The organism may not use every step.

Genes
  nth (SNE25_30090): endonuclease III [K10773; EC 3.2.2.-, 4.2.99.18]
  ung (SNE25_14840): uracil-DNA glycosylase [K03648; EC 3.2.2.27]
  mutY (SNE25_05405): A/G-specific adenine glycosylase [K03575; EC 3.2.2.31]
  SNE25_18360: DNA-3-methyladenine glycosylase [K03652; EC 3.2.2.21]
  SNE25_17920: DNA-formamidopyrimidine glycosylase family protein [K10563; EC 3.2.2.23, 4.2.99.18]
  SNE25_03265: DNA-3-methyladenine glycosylase 2 family protein [K01247; EC 3.2.2.21]
  SNE25_01300: DNA-3-methyladenine glycosylase I [K01246; EC 3.2.2.20]
  SNE25_01180: exodeoxyribonuclease III [K01142; EC 3.1.11.2]
  xth (SNE25_16390): exodeoxyribonuclease III [K01142; EC 3.1.11.2]
  polA (SNE25_01295): DNA polymerase I [K02335; EC 2.7.7.7]
  recJ (SNE25_00020): single-stranded-DNA-specific exonuclease RecJ [K07462; EC 3.1.-.-]
  ligA (SNE25_07985): NAD-dependent DNA ligase LigA [K01972; EC 6.5.1.2]

Name of this pathway: Base excision repair - Mucilaginibacter sabulilitoris
KEGG pathway msab03410
Class: Genetic Information Processing > Replication and repair
